# Purine metabolism - Chaetura pelagica (chimney swift)
KEGG pathway cpea00230
Organism: Chaetura pelagica (chimney swift) (Eukaryotes > Animals > Birds > other Neoaves)
The steps and any description are KEGG's general ones. This genome's genes are matched to them by orthology.
Class: Metabolism > Nucleotide metabolism

[Adenine ribonucleotide degradation, AMP => Urate (module M00958, complete in this genome)]
(1) AMP => IMP. AMP + H2O <=> IMP + Ammonia (R00181, EC 3.5.4.6). Catalysed by AMP deaminase: AMPD3 (104385751), AMPD1 (104392539), AMPD2 (104393368).
(2) IMP => Inosine. IMP + H2O <=> Inosine + Orthophosphate (R01126, EC 3.1.3.5). Catalysed by 5'-nucleotidase: NT5M (104394055), 104394313, NT5C2 (104390885), NT5C1A (104391357), 104391975, 104392954, NT5C (104393255); 5'-nucleotidase: NT5E (104391290).
(3) From the substrate of step 1: AMP => Adenosine. AMP + H2O <=> Adenosine + Orthophosphate (R00183, EC 3.1.3.5). Catalysed by 5'-nucleotidase: NT5M, 104394313, NT5C2, NT5C1A, 104391975, 104392954, NT5C; 5'-nucleotidase: NT5E.
(4) Adenosine => Inosine. Adenosine + H2O <=> Inosine + Ammonia (R01560, EC 3.5.4.4). Catalysed by adenosine deaminase: ADA (104389741); purine-nucleoside/S-methyl-5'-thioadenosine phosphorylase / adenosine deaminase: LACC1 (104391531); adenosine deaminase CECR1: ADA2 (104393428).
(5) Inosine <=> Hypoxanthine. Inosine + Orthophosphate <=> Hypoxanthine + alpha-D-Ribose 1-phosphate (R01863, EC 2.4.2.1). Catalysed by purine-nucleoside phosphorylase: PNP (104389052); purine-nucleoside/S-methyl-5'-thioadenosine phosphorylase / adenosine deaminase: LACC1.
(6) Hypoxanthine => Xanthine. Hypoxanthine + NAD+ + H2O <=> Xanthine + NADH + H+ (R01768, EC 1.17.1.4). Catalysed by xanthine dehydrogenase/oxidase: XDH (104386215). Alternatively: Hypoxanthine + Oxygen + H2O <=> Xanthine + Hydrogen peroxide (R01769, EC 1.17.3.2). Catalysed by xanthine dehydrogenase/oxidase: XDH.
(7) Xanthine => Urate. Xanthine + NAD+ + H2O <=> Urate + NADH + H+ (R02103, EC 1.17.1.4). Catalysed by xanthine dehydrogenase/oxidase: XDH. Alternatively: Xanthine + H2O + Oxygen <=> Urate + Hydrogen peroxide (R02107, EC 1.17.3.2). Catalysed by xanthine dehydrogenase/oxidase: XDH.

[Adenine ribonucleotide biosynthesis, IMP => ADP,ATP (module M00049, complete in this genome)]
(1) IMP => N6-(1,2-Dicarboxyethyl)-AMP. GTP + IMP + L-Aspartate <=> GDP + Orthophosphate + N6-(1,2-Dicarboxyethyl)-AMP (R01135, EC 6.3.4.4). Catalysed by adenylosuccinate synthase: ADSS2 (104394934).
(2) N6-(1,2-Dicarboxyethyl)-AMP => AMP. N6-(1,2-Dicarboxyethyl)-AMP <=> Fumarate + AMP (R01083, EC 4.3.2.2). Catalysed by adenylosuccinate lyase: ADSL (104387593).
(3) AMP <=> ADP. ATP + AMP <=> 2 ADP (R00127, EC 2.7.4.3). Catalysed by adenylate kinase: AK7 (104389083), AK8 (104389917), AK1 (104391295), AK2 (104391308), AK5 (104396828), AK4 (104397957); adenylate kinase: AK6 (104398321); adenylate/nucleoside-diphosphate kinase: AK9 (104394719). Alternatively: Nucleoside triphosphate + AMP <=> NDP + ADP (R00333, EC 2.7.4.10). Catalysed by nucleoside-triphosphate--adenylate kinase: AK3 (104390348).
(4) ADP <=> ATP. ATP + NDP <=> ADP + Nucleoside triphosphate (R00331, EC 2.7.4.6). Catalysed by nucleoside-diphosphate kinase: NME7 (104389306), 104393202, 104393203; adenylate/nucleoside-diphosphate kinase: AK9.

[Guanine ribonucleotide biosynthesis, IMP => GDP,GTP (module M00050, complete in this genome)]
(1) IMP => Xanthosine 5'-phosphate. IMP + NAD+ + H2O <=> Xanthosine 5'-phosphate + NADH + H+ (R01130, EC 1.1.1.205). Catalysed by IMP dehydrogenase: IMPDH2 (104388197).
(2) Xanthosine 5'-phosphate => GMP. ATP + Xanthosine 5'-phosphate + Ammonia <=> AMP + Diphosphate + GMP (R01230, EC 6.3.5.2). Catalysed by GMP synthase (glutamine-hydrolysing): GMPS (104387051). Alternatively: ATP + Xanthosine 5'-phosphate + L-Glutamine + H2O <=> AMP + Diphosphate + GMP + L-Glutamate (R01231, EC 6.3.5.2). Catalysed by GMP synthase (glutamine-hydrolysing): GMPS.
(3) GMP <=> GDP. ATP + GMP <=> ADP + GDP (R00332, EC 2.7.4.8). Catalysed by guanylate kinase: GUK1 (104385973).
(4) GDP <=> GTP. ATP + GDP <=> ADP + GTP (R00330, EC 2.7.4.6). Catalysed by nucleoside-diphosphate kinase: NME7, 104393202, 104393203; adenylate/nucleoside-diphosphate kinase: AK9.

[Guanine ribonucleotide degradation, GMP => Urate (module M00959, complete in this genome)]
(1) GMP => Guanosine. GMP + H2O <=> Guanosine + Orthophosphate (R01227, EC 3.1.3.5). Catalysed by 5'-nucleotidase: NT5M, 104394313, NT5C2, NT5C1A, 104391975, 104392954, NT5C; 5'-nucleotidase: NT5E.
(2) Guanosine <=> Guanine. Guanosine + Orthophosphate <=> Guanine + alpha-D-Ribose 1-phosphate (R02147, EC 2.4.2.1). Catalysed by purine-nucleoside phosphorylase: PNP; purine-nucleoside/S-methyl-5'-thioadenosine phosphorylase / adenosine deaminase: LACC1.
(3) Guanine => Xanthine. Guanine + H2O <=> Xanthine + Ammonia (R01676, EC 3.5.4.3). Catalysed by guanine deaminase: GDA (104386347).
(4) Xanthine => Urate. Reaction R02103 (XDH), as in step 7 of module M00958. Alternatively: Reaction R02107 (XDH), as in step 7 of module M00958.

[Deoxyribonucleotide biosynthesis, ADP/GDP/CDP/UDP => dATP/dGTP/dCTP/dUTP (module M00053, complete in this genome)]
(1) ADP => dADP. dADP + Thioredoxin disulfide + H2O <=> Thioredoxin + ADP (R02017, EC 1.17.4.1). Catalysed by ribonucleoside-diphosphate reductase subunit M1: RRM1 (104398224); ribonucleoside-diphosphate reductase subunit M2: RRM2 (104390064), RRM2B (104396603).
(2) dADP <=> dATP. ATP + dADP <=> ADP + dATP (R01137, EC 2.7.4.6). Catalysed by nucleoside-diphosphate kinase: NME7, 104393202, 104393203; adenylate/nucleoside-diphosphate kinase: AK9.
(3) New starting compound: GDP => dGDP. dGDP + Thioredoxin disulfide + H2O <=> GDP + Thioredoxin (R02019, EC 1.17.4.1). Catalysed by ribonucleoside-diphosphate reductase subunit M1: RRM1; ribonucleoside-diphosphate reductase subunit M2: RRM2, RRM2B.
(4) dGDP <=> dGTP. ATP + dGDP <=> ADP + dGTP (R01857, EC 2.7.4.6). Catalysed by nucleoside-diphosphate kinase: NME7, 104393202, 104393203; adenylate/nucleoside-diphosphate kinase: AK9.
(5) New starting compound: CDP => dCDP. dCDP + Thioredoxin disulfide + H2O <=> Thioredoxin + CDP (R02024, EC 1.17.4.1). Catalysed by ribonucleoside-diphosphate reductase subunit M1: RRM1; ribonucleoside-diphosphate reductase subunit M2: RRM2, RRM2B.
(6) dCDP => dCTP. ATP + dCDP <=> ADP + dCTP (R02326, EC 2.7.4.6). Catalysed by nucleoside-diphosphate kinase: NME7, 104393202, 104393203; adenylate/nucleoside-diphosphate kinase: AK9.
(7) New starting compound: UDP => dUDP. dUDP + Thioredoxin disulfide + H2O <=> Thioredoxin + UDP (R02018, EC 1.17.4.1). Catalysed by ribonucleoside-diphosphate reductase subunit M1: RRM1; ribonucleoside-diphosphate reductase subunit M2: RRM2, RRM2B.
(8) dUDP => dUTP. ATP + dUDP <=> ADP + dUTP (R02331, EC 2.7.4.6). Catalysed by nucleoside-diphosphate kinase: NME7, 104393202, 104393203; adenylate/nucleoside-diphosphate kinase: AK9.

[De novo purine biosynthesis, PRPP + glutamine => IMP (module M00048, partly present)]
(1) 5-Phospho-alpha-D-ribose 1-diphosphate + L-Glutamine => 5-Phosphoribosylamine. 5-Phosphoribosylamine + Diphosphate + L-Glutamate <=> L-Glutamine + 5-Phospho-alpha-D-ribose 1-diphosphate + H2O (R01072, EC 2.4.2.14). Catalysed by amidophosphoribosyltransferase: PPAT (104393060).
(2) 5-Phosphoribosylamine => 5'-Phosphoribosylglycinamide. ATP + 5-Phosphoribosylamine + Glycine <=> ADP + Orthophosphate + 5'-Phosphoribosylglycinamide (R04144, EC 6.3.4.13). Catalysed by phosphoribosylamine--glycine ligase / phosphoribosylglycinamide formyltransferase / phosphoribosylformylglycinamidine cyclo-ligase: GART (104395001), 104395018.
(3) 5'-Phosphoribosylglycinamide => 5'-Phosphoribosyl-N-formylglycinamide. 10-Formyltetrahydrofolate + 5'-Phosphoribosylglycinamide <=> Tetrahydrofolate + 5'-Phosphoribosyl-N-formylglycinamide (R04325, EC 2.1.2.2). Catalysed by phosphoribosylamine--glycine ligase / phosphoribosylglycinamide formyltransferase / phosphoribosylformylglycinamidine cyclo-ligase: GART, 104395018.
(4) 5'-Phosphoribosyl-N-formylglycinamide => 2-(Formamido)-N1-(5'-phosphoribosyl)acetamidine. Reaction R04463. No gene is listed for this step.
(5) 2-(Formamido)-N1-(5'-phosphoribosyl)acetamidine => Aminoimidazole ribotide. ATP + 2-(Formamido)-N1-(5'-phosphoribosyl)acetamidine <=> ADP + Orthophosphate + Aminoimidazole ribotide (R04208, EC 6.3.3.1). Catalysed by phosphoribosylamine--glycine ligase / phosphoribosylglycinamide formyltransferase / phosphoribosylformylglycinamidine cyclo-ligase: GART, 104395018.
(6) Aminoimidazole ribotide => 5-Carboxyamino-1-(5-phospho-D-ribosyl)imidazole. Reaction R07404. No gene is listed for this step.
(7) 5-Carboxyamino-1-(5-phospho-D-ribosyl)imidazole <=> 1-(5-Phospho-D-ribosyl)-5-amino-4-imidazolecarboxylate. Reaction R07405. No gene is listed for this step.
* Alternative to steps 6-7: Aminoimidazole ribotide <=> 1-(5-Phospho-D-ribosyl)-5-amino-4-imidazolecarboxylate. 1-(5-Phospho-D-ribosyl)-5-amino-4-imidazolecarboxylate <=> Aminoimidazole ribotide + CO2 (R04209, EC 4.1.1.21). Catalysed by phosphoribosylaminoimidazole carboxylase / phosphoribosylaminoimidazole-succinocarboxamide synthase: 104393033.
(8) 1-(5-Phospho-D-ribosyl)-5-amino-4-imidazolecarboxylate <=> 1-(5'-Phosphoribosyl)-5-amino-4-(N-succinocarboxamide)-imidazole. ATP + 1-(5-Phospho-D-ribosyl)-5-amino-4-imidazolecarboxylate + L-Aspartate <=> ADP + Orthophosphate + 1-(5'-Phosphoribosyl)-5-amino-4-(N-succinocarboxamide)-imidazole (R04591, EC 6.3.2.6). Catalysed by phosphoribosylaminoimidazole carboxylase / phosphoribosylaminoimidazole-succinocarboxamide synthase: 104393033.
(9) 1-(5'-Phosphoribosyl)-5-amino-4-(N-succinocarboxamide)-imidazole <=> 1-(5'-Phosphoribosyl)-5-amino-4-imidazolecarboxamide. 1-(5'-Phosphoribosyl)-5-amino-4-(N-succinocarboxamide)-imidazole <=> Fumarate + 1-(5'-Phosphoribosyl)-5-amino-4-imidazolecarboxamide (R04559, EC 4.3.2.2). Catalysed by adenylosuccinate lyase: ADSL.
(10) 1-(5'-Phosphoribosyl)-5-amino-4-imidazolecarboxamide => 1-(5'-Phosphoribosyl)-5-formamido-4-imidazolecarboxamide. 10-Formyltetrahydrofolate + 1-(5'-Phosphoribosyl)-5-amino-4-imidazolecarboxamide <=> Tetrahydrofolate + 1-(5'-Phosphoribosyl)-5-formamido-4-imidazolecarboxamide (R04560, EC 2.1.2.3). Catalysed by phosphoribosylaminoimidazolecarboxamide formyltransferase / IMP cyclohydrolase: ATIC (104388145).
(11) 1-(5'-Phosphoribosyl)-5-formamido-4-imidazolecarboxamide <=> IMP. IMP + H2O <=> 1-(5'-Phosphoribosyl)-5-formamido-4-imidazolecarboxamide (R01127, EC 3.5.4.10). Catalysed by phosphoribosylaminoimidazolecarboxamide formyltransferase / IMP cyclohydrolase: ATIC.

[Further reactions]
* Urate => 5-Hydroxyisourate. Urate + Oxygen + H2O <=> 5-Hydroxyisourate + Hydrogen peroxide (R02106, EC 1.7.3.3). Catalysed by urate oxidase: 104396832.
* D-Ribose 5-phosphate => 5-Phospho-alpha-D-ribose 1-diphosphate. ATP + D-Ribose 5-phosphate <=> AMP + 5-Phospho-alpha-D-ribose 1-diphosphate (R01049, EC 2.7.6.1). Catalysed by ribose-phosphate pyrophosphokinase: PRPS2 (104398659).
* 1-(5'-Phosphoribosyl)-5-amino-4-imidazolecarboxamide <=> 5-Amino-4-imidazolecarboxyamide. 1-(5'-Phosphoribosyl)-5-amino-4-imidazolecarboxamide + Diphosphate <=> 5-Amino-4-imidazolecarboxyamide + 5-Phospho-alpha-D-ribose 1-diphosphate (R04378, EC 2.4.2.7). Catalysed by adenine phosphoribosyltransferase: APRT (104398344).
* Hypoxanthine => IMP. IMP + Diphosphate <=> Hypoxanthine + 5-Phospho-alpha-D-ribose 1-diphosphate (R01132, EC 2.4.2.8). Catalysed by hypoxanthine phosphoribosyltransferase: HPRT1 (104390538), 104396349.
* Adenine <=> Deoxyadenosine. Deoxyadenosine + Orthophosphate <=> Adenine + 2-Deoxy-D-ribose 1-phosphate (R02557, EC 2.4.2.1). Catalysed by purine-nucleoside phosphorylase: PNP.
* Deoxyadenosine => dAMP. ATP + Deoxyadenosine <=> ADP + dAMP (R02089, EC 2.7.1.76). Catalysed by deoxycitidine/deoxyadenosine/deoxyguanosine kinase: 104386908, DCK (104398418).
* dAMP <=> dADP. ATP + dAMP <=> ADP + dADP (R01547, EC 2.7.4.3). Catalysed by adenylate kinase: AK7, AK8, AK1, AK2, AK5, AK4; adenylate kinase: AK6; adenylate/nucleoside-diphosphate kinase: AK9.
* dAMP <=> Deoxyadenosine. dAMP + H2O <=> Deoxyadenosine + Orthophosphate (R02088, EC 3.1.3.5, 3.1.3.89). Catalysed by 5'-nucleotidase: NT5M, 104394313, NT5C2, NT5C1A, 104391975, 104392954, NT5C; 5'-deoxynucleotidase: HDDC2 (104390112); 5'-nucleotidase: NT5E.
* Deoxyadenosine => Deoxyinosine. Deoxyadenosine + H2O <=> Deoxyinosine + Ammonia (R02556, EC 3.5.4.4). Catalysed by adenosine deaminase: ADA; adenosine deaminase CECR1: ADA2.
* Deoxyinosine <=> Hypoxanthine. Deoxyinosine + Orthophosphate <=> Hypoxanthine + 2-Deoxy-D-ribose 1-phosphate (R02748, EC 2.4.2.1). Catalysed by purine-nucleoside phosphorylase: PNP.
* Adenine => 8-Hydroxyadenine. Adenine + NAD+ + H2O <=> 8-Hydroxyadenine + NADH + H+ (R12987, EC 1.17.1.4). Catalysed by xanthine dehydrogenase/oxidase: XDH.
* 8-Hydroxyadenine => 2,8-Dihydroxyadenine. 8-Hydroxyadenine + NAD+ + H2O <=> 2,8-Dihydroxyadenine + NADH + H+ (R12988, EC 1.17.1.4). Catalysed by xanthine dehydrogenase/oxidase: XDH.
* 8-Hydroxyadenine => 2,8-Dihydroxyadenine. 8-Hydroxyadenine + H2O + Oxygen <=> 2,8-Dihydroxyadenine + Hydrogen peroxide (R12990, EC 1.17.3.2). Catalysed by xanthine dehydrogenase/oxidase: XDH.
* Adenine => 8-Hydroxyadenine. Adenine + H2O + Oxygen <=> 8-Hydroxyadenine + Hydrogen peroxide (R12989, EC 1.17.3.2). Catalysed by xanthine dehydrogenase/oxidase: XDH.
* AMP <=> Adenine. AMP + Diphosphate <=> Adenine + 5-Phospho-alpha-D-ribose 1-diphosphate (R00190, EC 2.4.2.7). Catalysed by adenine phosphoribosyltransferase: APRT.
* Adenosine <=> AMP. ATP + Adenosine <=> ADP + AMP (R00185, EC 2.7.1.20). Catalysed by adenosine kinase: ADK (104391457).
* Adenosine <=> Adenine. Adenosine + Orthophosphate <=> Adenine + alpha-D-Ribose 1-phosphate (R01561, EC 2.4.2.1). Catalysed by purine-nucleoside phosphorylase: PNP; purine-nucleoside/S-methyl-5'-thioadenosine phosphorylase / adenosine deaminase: LACC1.
* Xanthine => Xanthosine 5'-phosphate. Xanthosine 5'-phosphate + Diphosphate <=> Xanthine + 5-Phospho-alpha-D-ribose 1-diphosphate (R02142, EC 2.4.2.8). Catalysed by hypoxanthine phosphoribosyltransferase: HPRT1, 104396349.
* Xanthosine 5'-phosphate => Xanthosine. Xanthosine 5'-phosphate + H2O <=> Xanthosine + Orthophosphate (R02719, EC 3.1.3.5). Catalysed by 5'-nucleotidase: NT5M, 104394313, NT5C2, NT5C1A, 104391975, 104392954, NT5C; 5'-nucleotidase: NT5E.
* Xanthosine <=> Xanthine. Xanthosine + Orthophosphate <=> Xanthine + alpha-D-Ribose 1-phosphate (R02297, EC 2.4.2.1). Catalysed by purine-nucleoside phosphorylase: PNP.
* ADP => AMP. ADP + H2O <=> AMP + Orthophosphate (R00122, EC 3.6.1.5). Catalysed by apyrase: 104385236, ENTPD8 (104385822), 104385823, ENTPD1 (104390848), ENTPD3 (104397607).
* P1,P4-Bis(5'-adenosyl)tetraphosphate => ATP. P1,P4-Bis(5'-adenosyl)tetraphosphate + H2O <=> ATP + AMP (R00184, EC 3.6.1.17). Catalysed by bis(5'-nucleosidyl)-tetraphosphatase: NUDT2 (104385355).
* ATP => ADP. ATP + H2O <=> ADP + Orthophosphate (R00086, EC 3.6.1.15, 3.6.1.5, 3.6.1.-). Catalysed by adenosinetriphosphatase: ENTPD2 (104397860); apyrase: 104385236, ENTPD8, 104385823, ENTPD1, ENTPD3; nucleoside-triphosphatase: NTPCR (104394905).
* ATP => AMP. ATP + H2O <=> AMP + Diphosphate (R00087, EC 3.6.1.9). Catalysed by ectonucleotide pyrophosphatase/phosphodiesterase family member 1/3: ENPP3 (104390122), ENPP1 (104390123).
* ATP => 3',5'-Cyclic AMP. ATP <=> 3',5'-Cyclic AMP + Diphosphate (R00089, EC 4.6.1.1). Catalysed by adenylate cyclase 1: ADCY1 (104392180); adenylate cyclase 2: ADCY2 (104398276); adenylate cyclase 3: ADCY3 (104392793); adenylate cyclase 5: ADCY5 (104387452); adenylate cyclase 7: ADCY7 (104388571); adenylate cyclase 8: ADCY8 (104392847); adenylate cyclase 9: ADCY9 (104386813).
* 3',5'-Cyclic AMP => AMP. 3',5'-Cyclic AMP + H2O <=> AMP (R00191, EC 3.1.4.17, 3.1.4.53). Catalysed by cAMP-specific phosphodiesterase 4: PDE4D (104395674), 104397950, 104384794; cGMP-inhibited 3',5'-cyclic phosphodiesterase B: PDE3B (104385783); dual 3',5'-cyclic-AMP and -GMP phosphodiesterase 11: PDE11A (104387547); calcium/calmodulin-dependent 3',5'-cyclic nucleotide phosphodiesterase: PDE1C (104389141), PDE1A (104387425); high affinity cAMP-specific 3',5'-cyclic phosphodiesterase 7: PDE7B (104390133), PDE7A (104386877); high affinity cAMP-specific and IBMX-insensitive 3',5'-cyclic phosphodiesterase 8: PDE8A (104385944), PDE8B (104395795); cAMP and cAMP-inhibited cGMP 3',5'-cyclic phosphodiesterase 10: PDE10A (104392732); cGMP-inhibited 3',5'-cyclic phosphodiesterase A: PDE3A (104393448).
* GMP => IMP. IMP + Ammonia + NADP+ <=> GMP + NADPH + H+ (R01134, EC 1.7.1.7). Catalysed by GMP reductase: GMPR (104391667).
* Guanine => GMP. GMP + Diphosphate <=> Guanine + 5-Phospho-alpha-D-ribose 1-diphosphate (R01229, EC 2.4.2.8). Catalysed by hypoxanthine phosphoribosyltransferase: HPRT1, 104396349.
* GDP => GMP. GDP + H2O <=> GMP + Orthophosphate (R00328, EC 3.6.1.5, 3.6.1.6). Catalysed by apyrase: 104385236, ENTPD8, 104385823, ENTPD1, ENTPD3; ectonucleoside triphosphate diphosphohydrolase 5/6: ENTPD5 (104385424), ENTPD6 (104388669); soluble calcium-activated nucleotidase 1: CANT1 (104398512); ectonucleoside triphosphate diphosphohydrolase 4: ENTPD4 (104397212).
* dGTP => dGMP. dGTP + H2O <=> dGMP + Diphosphate (R01855, EC 3.6.1.-). Catalysed by XTP/dITP diphosphohydrolase: ITPA (104390712).
* dGMP <=> Deoxyguanosine. dGMP + H2O <=> Deoxyguanosine + Orthophosphate (R01968, EC 3.1.3.5, 3.1.3.89). Catalysed by 5'-nucleotidase: NT5M, 104394313, NT5C2, NT5C1A, 104391975, 104392954, NT5C; 5'-deoxynucleotidase: HDDC2; 5'-nucleotidase: NT5E.
* Deoxyguanosine <=> dGMP. ATP + Deoxyguanosine <=> ADP + dGMP (R01967, EC 2.7.1.113). Catalysed by deoxycitidine/deoxyadenosine/deoxyguanosine kinase: 104386908, DCK; deoxyguanosine kinase: DGUOK (104394356).
* dGMP <=> dGDP. ATP + dGMP <=> ADP + dGDP (R02090, EC 2.7.4.8). Catalysed by guanylate kinase: GUK1.
* N6-Succino-2-amino-2'-deoxyadenylate => dZMP. N6-Succino-2-amino-2'-deoxyadenylate <=> dZMP + Fumarate (R12851, EC 4.3.2.2). Catalysed by adenylosuccinate lyase: ADSL.
* dZMP => dZDP. dZMP + ATP <=> dZDP + ADP (R12852, EC 2.7.4.8). Catalysed by guanylate kinase: GUK1.
* dZDP => dZTP. dZDP + ATP <=> dZTP + ADP (R12853, EC 2.7.4.6). Catalysed by nucleoside-diphosphate kinase: NME7, 104393202, 104393203.
* Deoxyguanosine <=> Guanine. Deoxyguanosine + Orthophosphate <=> Guanine + 2-Deoxy-D-ribose 1-phosphate (R01969, EC 2.4.2.1). Catalysed by purine-nucleoside phosphorylase: PNP.
* GTP => GDP. GTP + H2O <=> GDP + Orthophosphate (R00335, EC 3.6.1.5). Catalysed by apyrase: 104385236, ENTPD8, 104385823, ENTPD1, ENTPD3.
* GTP => GMP. GTP + H2O <=> GMP + Diphosphate (R00426, EC 3.6.1.9). Catalysed by ectonucleotide pyrophosphatase/phosphodiesterase family member 1/3: ENPP3, ENPP1.
* Guanosine 3'-diphosphate 5'-triphosphate <=> Guanosine 3',5'-bis(diphosphate). Guanosine 3'-diphosphate 5'-triphosphate + H2O <=> Guanosine 3',5'-bis(diphosphate) + Orthophosphate (R03409, EC 3.6.1.11). Catalysed by exopolyphosphatase: PRUNE1 (104394843).
* GTP => 3',5'-Cyclic GMP. GTP <=> 3',5'-Cyclic GMP + Diphosphate (R00434, EC 4.6.1.1, 4.6.1.2). Catalysed by adenylate cyclase 1: ADCY1; adenylate cyclase 2: ADCY2; adenylate cyclase 3: ADCY3; adenylate cyclase 5: ADCY5; adenylate cyclase 7: ADCY7; adenylate cyclase 8: ADCY8; adenylate cyclase 9: ADCY9; guanylate cyclase soluble subunit alpha: GUCY1A2 (104390313), GUCY1A1 (104387202); guanylate cyclase soluble subunit beta: GUCY1B1 (104387203), 104392244; heat-stable enterotoxin receptor: GUCY2C (104394254); guanylate cyclase 2D/E: 104386960; guanylate cyclase 2F: GUCY2F (104387939); atrial natriuretic peptide receptor 2: 104393440, NPR2 (104398656).
* 3',5'-Cyclic GMP => GMP. 3',5'-Cyclic GMP + H2O <=> GMP (R01234, EC 3.1.4.17, 3.1.4.35). Catalysed by cGMP-inhibited 3',5'-cyclic phosphodiesterase B: PDE3B; dual 3',5'-cyclic-AMP and -GMP phosphodiesterase 11: PDE11A; calcium/calmodulin-dependent 3',5'-cyclic nucleotide phosphodiesterase: PDE1C, PDE1A; rod cGMP-specific 3',5'-cyclic phosphodiesterase subunit beta: PDE6B (104391229); cone cGMP-specific 3',5'-cyclic phosphodiesterase subunit alpha': PDE6C (104390834); retinal rod rhodopsin-sensitive cGMP 3',5'-cyclic phosphodiesterase subunit delta: PDE6D (104390543); retinal rod rhodopsin-sensitive cGMP 3',5'-cyclic phosphodiesterase subunit gamma: PDE6G (104393235); retinal cone rhodopsin-sensitive cGMP 3',5'-cyclic phosphodiesterase subunit gamma: PDE6H (104389958); high affinity cGMP-specific 3',5'-cyclic phosphodiesterase 9: PDE9A (104389044); cGMP-specific 3',5'-cyclic phosphodiesterase: PDE5A (104389558); cAMP and cAMP-inhibited cGMP 3',5'-cyclic phosphodiesterase 10: PDE10A; cGMP-inhibited 3',5'-cyclic phosphodiesterase A: PDE3A.
* GTP => P1,P4-Bis(5'-guanosyl) tetraphosphate. P1,P4-Bis(5'-guanosyl) tetraphosphate + H2O <=> GTP + GMP (R01232, EC 3.6.1.17). Catalysed by bis(5'-nucleosidyl)-tetraphosphatase: NUDT2.
* P1,P3-Bis(5'-adenosyl) triphosphate => ADP. P1,P3-Bis(5'-adenosyl) triphosphate + H2O <=> ADP + AMP (R00187, EC 3.6.1.29). Catalysed by bis(5'-adenosyl)-triphosphatase: FHIT (104388181); ectonucleotide pyrophosphatase/phosphodiesterase family member 4: ENPP4 (104395208).
* ITP => IDP. ITP + H2O <=> IDP + Orthophosphate (R00719, EC 3.6.1.5). Catalysed by apyrase: 104385236, ENTPD8, 104385823, ENTPD1, ENTPD3.
* IDP <=> ITP. ATP + IDP <=> ADP + ITP (R00722, EC 2.7.4.6). Catalysed by nucleoside-diphosphate kinase: NME7, 104393202, 104393203; adenylate/nucleoside-diphosphate kinase: AK9.
* ITP => IMP. ITP + H2O <=> IMP + Diphosphate (R00720, EC 3.6.1.66). Catalysed by XTP/dITP diphosphohydrolase: ITPA.
* IDP => IMP. IDP + H2O <=> IMP + Orthophosphate (R00961, EC 3.6.1.5, 3.6.1.6). Catalysed by apyrase: 104385236, ENTPD8, 104385823, ENTPD1, ENTPD3; ectonucleoside triphosphate diphosphohydrolase 5/6: ENTPD5, ENTPD6; soluble calcium-activated nucleotidase 1: CANT1; ectonucleoside triphosphate diphosphohydrolase 4: ENTPD4.
* ADP-ribose => D-Ribose 5-phosphate. ADP-ribose + H2O <=> AMP + D-Ribose 5-phosphate (R01054, EC 3.6.1.13, 3.6.1.53). Catalysed by manganese-dependent ADP-ribose/CDP-alcohol diphosphatase: ADPRM (104398218); ADP-ribose diphosphatase / 8-oxo-dGDP phosphatase / ADP-D-ribose pyrophosphorylase: NUDT5 (104391916); ADP-ribose diphosphatase: NUDT9 (104385163).
* alpha-D-Ribose 1-phosphate <=> D-Ribose 5-phosphate (R01057, EC 5.4.2.2, 5.4.2.7). Catalysed by phosphoglucomutase: PGM1 (104397945); phosphoglucomutase / phosphopentomutase: PGM2 (104396293).
* P1,P4-Bis(5'-xanthosyl) tetraphosphate => XTP. P1,P4-Bis(5'-xanthosyl) tetraphosphate + H2O <=> XTP + Xanthosine 5'-phosphate (R02805, EC 3.6.1.17). Catalysed by bis(5'-nucleosidyl)-tetraphosphatase: NUDT2.
* XTP => Xanthosine 5'-phosphate. XTP + H2O <=> Xanthosine 5'-phosphate + Diphosphate (R02720, EC 3.6.1.66). Catalysed by XTP/dITP diphosphohydrolase: ITPA.
* dIDP <=> dITP. ATP + dIDP <=> ADP + dITP (R03530, EC 2.7.4.6). Catalysed by nucleoside-diphosphate kinase: NME7, 104393202, 104393203; adenylate/nucleoside-diphosphate kinase: AK9.
* dITP => 2'-Deoxyinosine 5'-phosphate. dITP + H2O <=> 2'-Deoxyinosine 5'-phosphate + Diphosphate (R03531, EC 3.6.1.66). Catalysed by XTP/dITP diphosphohydrolase: ITPA.
* Sulfate => Adenylyl sulfate. ATP + Sulfate <=> Diphosphate + Adenylyl sulfate (R00529, EC 2.7.7.4). Catalysed by 3'-phosphoadenosine 5'-phosphosulfate synthase: PAPSS1 (104394494), PAPSS2 (104397764).
* Adenylyl sulfate => 3'-Phosphoadenylyl sulfate. ATP + Adenylyl sulfate <=> ADP + 3'-Phosphoadenylyl sulfate (R00509, EC 2.7.1.25). Catalysed by 3'-phosphoadenosine 5'-phosphosulfate synthase: PAPSS1, PAPSS2.

[Compounds on the reference map, across all species]
ATP; ADP; CO2; Ammonia; AMP; GDP; Glycine; DNA; GTP; RNA; Glyoxylate; 3'-Phosphoadenylyl sulfate; Adenosine 3',5'-bisphosphate; Sulfate; L-Glutamine; ITP; Urea; IDP; D-Ribose 5-phosphate; 5-Phospho-alpha-D-ribose 1-diphosphate; IMP; dATP; GMP; Adenine; Carbamoyl phosphate; dADP; Oxalate; Adenosine; Adenylyl sulfate; Guanine; Hypoxanthine; dGTP; HCO3-; Inosine; ADP-ribose; Deoxyguanosine; dAMP; dGDP; dGMP; Urate; Xanthine; Guanosine; Allantoate; Deoxyadenosine; 3',5'-Cyclic AMP; (S)-Ureidoglycolate; alpha-D-Ribose 1-phosphate; Xanthosine 5'-phosphate; XTP; Oxalureate; 3',5'-Cyclic GMP; Guanosine 3',5'-bis(diphosphate); P1,P4-Bis(5'-adenosyl)tetraphosphate; P1,P4-Bis(5'-guanosyl) tetraphosphate; dIDP; dITP; 3'-AMP; Oxamate; Xanthosine; (S)-Ureidoglycine; (R)(-)-Allantoin; (S)-Allantoin; 2',3'-Cyclic AMP; N-Formiminoglycine; 5-Phosphoribosylamine; Aminoimidazole ribotide; Adenosine tetraphosphate; Inosine 5'-tetraphosphate; N6-(1,2-Dicarboxyethyl)-AMP; 5'-Phosphoribosylglycinamide; 5-Amino-4-imidazolecarboxyamide; 5'-Phosphoribosyl-N-formylglycinamide; P1,P4-Bis(5'-xanthosyl) tetraphosphate; Guanosine 3'-diphosphate 5'-triphosphate; 2-(Formamido)-N1-(5'-phosphoribosyl)acetamidine; 1-(5'-Phosphoribosyl)-5-amino-4-imidazolecarboxamide; 1-(5'-Phosphoribosyl)-5-formamido-4-imidazolecarboxamide; 1-(5-Phospho-D-ribosyl)-5-amino-4-imidazolecarboxylate; 1-(5'-Phosphoribosyl)-5-amino-4-(N-succinocarboxamide)-imidazole; 5-Aminoimidazole; Deoxyinosine; Urate-3-ribonucleoside; 5-Ureido-4-imidazole carboxylate; 5-Amino-4-imidazole carboxylate; Acetyl adenylate; Guanosine 3'-phosphate; 2',3'-Cyclic GMP; Imidazolone; 2'-Deoxyinosine 5'-phosphate; P1,P3-Bis(5'-adenosyl) triphosphate; 5'-Benzoylphosphoadenosine; 5'-Butyrylphosphoinosine; 5-Hydroxyisourate; 5-Hydroxy-2-oxo-4-ureido-2,5-dihydro-1H-imidazole-5-carboxylate; 5-Carboxyamino-1-(5-phospho-D-ribosyl)imidazole; N6-Succino-2-amino-2'-deoxyadenylate; dZMP; dZDP; dZTP; 8-Hydroxyadenine; 2,8-Dihydroxyadenine

[Modules complete in this genome]
* Adenine ribonucleotide biosynthesis, IMP => ADP,ATP (M00049)
* Guanine ribonucleotide biosynthesis, IMP => GDP,GTP (M00050)
* Deoxyribonucleotide biosynthesis, ADP/GDP/CDP/UDP => dATP/dGTP/dCTP/dUTP (M00053)
* PRPP biosynthesis, ribose-5P => PRPP (M00005)
* Guanine ribonucleotide degradation, GMP => Urate (M00959)
* Adenine ribonucleotide degradation, AMP => Urate (M00958)

[Related pathways]
* Pentose phosphate pathway; Arginine biosynthesis; Alanine, aspartate and glutamate metabolism; Glycine, serine and threonine metabolism; Histidine metabolism; Glyoxylate and dicarboxylate metabolism; Thiamine metabolism; Riboflavin metabolism; Folate biosynthesis
